Roseitalea-porphyridii (paromita98/RECONSTRUCTION-OF-GENOME-SCALE-METABOLIC-MODEL): gamma-resorcylate degradation II
Organism: Roseitalea porphyridii
5 reactions and 2 genes.

1. Benzene-1,2,4-triol:oxygen 1,2-oxidoreductase (decyclizing), EC 1.13.11.37
   O2 + Hydroxyquinol => 2 H+ + Maleylacetate  (cytosol)
   Genes: NZ_CP036532_1_1235024_1234185

2. 3-oxoadipate:NAD+ oxidoreductase, EC 1.3.1.32
   H+ + NADH + Maleylacetate => NAD + 3-Oxoadipate  (cytosol)
   Genes: NZ_CP036532_1_1242757_1241708

3. 3-oxoadipate:NADP+ oxidoreductase, EC 1.3.1.32
   H+ + NADPH + Maleylacetate => NADP + 3-Oxoadipate  (cytosol)
   Genes: NZ_CP036532_1_1242757_1241708

4. Benzene-1,2,4-triol:oxygen 1,2-oxidoreductase (decyclizing), EC 1.13.11.37
   O2 + Hydroxyquinol => 2 H+ + 3-Hydroxy-cis,cis-muconate  (cytosol)
   Genes: NZ_CP036532_1_1235024_1234185

5. maleylacetate reductase, EC 1.3.1.32
   H+ + NADH + 5-Methylmaleylacetate => NAD + 2-Methyl-3-oxoadipate  (cytosol)
   Genes: NZ_CP036532_1_1242757_1241708